Organism: Cyanidioschyzon merolae

Inferred computationally, by protein orthology, from the curated rice pathway; names of forms and residue numbers follow that pathway's proteins.

Steps (the source gives no order):

(1) UTP--glucose-1-phosphate uridylyltransferase
Inputs: PPi + UDP-Glc
Outputs: G1P + UTP
Takes place in: cytosol
Enzyme or catalyst: CYME_CMS159C, UTP:glucose-1-phosphate uridylyltransferase activity (EC 2.7.7.9)
Where:
  UDP-Glc = UDP-alpha-D-glucose(2-)
  G1P = alpha-D-glucose 1-phosphate(2-)
Follows, from another pathway: Phosphoglucomutase
Leads on, in another pathway, to: Phosphoglucomutase; Phosphoglucomutase (plastid stroma)

(2) UDP-glucose 6-dehydrogenase
Inputs: UDP-Glc + H2O + 2 NAD+
Outputs: UDP-GlcA + 2 NADH
Takes place in: cytosol
Enzyme or catalyst: CYME_CMT471C, UDP-glucose 6-dehydrogenase activity (EC 1.1.1.22)
Where:
  UDP-GlcA = UDP-alpha-D-glucuronate(3-)
Leads on, in another pathway, to: UDP-glucuronate decarboxylase

Members (2): CYME_CMS159C, CYME_CMT471C

These steps make up the pathway: Galactose degradation II
Plant Reactome R-CME-1119452; GO: beta-D-galactose catabolic process via UDP-galactose, Leloir pathway (GO:0033499)

Part of: Carbohydrate metabolism